Cholesterol metabolism in Daphnia galeata

Class: Steroid metabolism. Proteins placed by automatic annotation (unreviewed entries).

Member: adrenodoxin-NADP(+) reductase (EC 1.18.1.6). Genes: DGAL_LOCUS4754 (A0A8J2RT13)
  2 reduced [adrenodoxin] + NADP(+) + H(+) = 2 oxidized [adrenodoxin] + NADPH [RHEA:42312]
